# AA54G00241 targets

Organism: Aethionema arabicum
Source: PlantRegMap
Method: promoter scan with the factor's binding motif, no further support

Genes with the motif in their promoter (222):
AA95G00006, AA9G00039, AA54G00212, AA96G00142, AA224G00007, AA61G00119, AA102G00019, AA32G01198, AA19G00359, AA332G00002, AA53G00479, AA31G00176, AA61G00524, AA335G00001, AA10G00307, AA39G00765, AA59G00007, AA62G00052, AA59G00016, AA93G00128, AA24G00051, AA61G00018, AA27G00176, AA96G00060, AA6G00050,
AA56G00074, AA60G00136, AA30G00275, AA554G00004, AA62G00018, AA3G00315, AA321G00004, AA20G00005, AA59G00009, AA43G00034, AA11G00140, AA32G00834, AA54G00009, AA54G00345, AA152G00003, AA61G00107, AA3G00087, AA53G00884, AA227G00004, AA32G01120, AA43G00022, AA53G01086, AA45G00028, AA16G00100, AA31G00182,
AA31G00041, AA53G01003, AA32G01218, AA237G00002, AA8G00212, AA12G00144, AA59G00011, AA26G00058, AA44G00070, AA33G00349, AA31G00655, AA26G00647, AA32G00390, AA10G00214, AA439G00003, AA15G00194, AA9G00040, AA20G00090, AA39G00744, AA2572G00001, AA15G00283, AA229G00001, AA102G00005, AA23G00057, AA39G00764,
AA61G00186, AA27G00201, AA18G00158, AA89G00035, AA91G00008, AA19G00167, AA53G00733, AA93G00142, AA39G00586, AA32G00023, AA117G00007, AA96G00059, AA54G00323, AA54G00434, AA62G00014, AA36G00060, AA89G00050, AA17G00139, AA580G00002, AA98G00015, AA15G00149, AA9G00195, AA60G00236, AA31G00459, AA310G00004,
AA8G00077, AA57G00183, AA129G00011, AA26G00120, AA15G00022, AA25G00116, AA347G00003, AA556G00001, AA39G00682, AA61G00403, AA60G00204, AA204G00001, AA3G00011, AA40G00663, AA15G00195, AA44G00640, AA54G00063, AA89G00036, AA72G00006, AA3G00177, AA57G00317, AA229G00004, AA110G00009, AA39G00818, AA32G00593,
AA205G00003, AA356G00002, AA21G00448, AA53G00611, AA18G00006, AA168G00020, AA39G00289, AA10G00270, AA152G00001, AA44G00688, AA57G00466, AA21G00572, AA102G00317, AA53G01292, AA32G00471, AA32G00124, AA79G00049, AA61G00621, AA8G00222, AA32G00529, AA4G00020, AA8G00073, AA3G00047, AA32G00735, AA47G00006,
AA280G00003, AA87G00180, AA53G00270, AA59G00005, AA61G00019, AA68G00045, AA32G00373, AA32G00961, AA39G00188, AA11G00036, AA33G00354, AA11G00019, AA32G00978, AA43G00082, AA89G00025, AA30G00063, AA21G00287, AA10G00133, AA1G00045, AA54G00028, AA29G00280, AA15G00023, AA82G00003, AA168G00033, AA591G00002,
AA53G01343, AA21G00541, AA53G00464, AA32G00563, AA2G00048, AA57G00105, AA25G00165, AA23G00074, AA39G00023, AA32G00226, AA27G00220, AA178G00001, AA53G00209, AA57G00175, AA240G00004, AA152G00004, AA19G00337, AA12G00161, AA53G01293, AA53G00601, AA65G00002, AA21G00139, AA10G00041, AA1241G00001, AA87G00127,
AA60G00002, AA68G00028, AA13G00063, AA10G00132, AA63G00037, AA3G00091, AA160G00005, AA32G00422, AA4G00279, AA4G00278, AA38G00087, AA10G00333, AA32G00021, AA8G00129, AA64G00011, AA44G00071, AA19G00340, AA1G00120, AA143G00003, AA5G00282, AA40G00423, AA46G00125
